Formaldehyde degradation in Caballeronia calidae

Class: One-carbon metabolism. Proteins placed by automatic annotation (unreviewed entries).

Sub-pathway: formate from formaldehyde (H(4)MPT route)
Step 3 of 5: methenyltetrahydromethanopterin cyclohydrolase (EC 3.5.4.27). Genes: mch (AWB78_07319, A0A158EGW9)
  5,10-methenyl-5,6,7,8-tetrahydromethanopterin + H2O = N(5)-formyl-5,6,7,8-tetrahydromethanopterin + H(+) [RHEA:19053]
Step 4 of 5: formylmethanofuran--tetrahydromethanopterin N-formyltransferase (EC 2.3.1.101). Genes: fhcD (AWB78_06832, A0A158EBL3)
  N-formylmethanofuran + 5,6,7,8-tetrahydromethanopterin + H(+) = N(5)-formyl-5,6,7,8-tetrahydromethanopterin + methanofuran [RHEA:18061]
